EMBL GEMs Listeria floridensis FSL S10 1187: Carbohydrates and related molecules
Organism: Listeria floridensis FSL S10 1187
12 reactions and 8 genes.
The model file names no subsystems; reactions are grouped by the subsystem or pathway that their identifiers have in BiGG, VMH, KEGG or MetaCyc, so a group may be only a fragment of its pathway.

1. Aldehyde dehydrogenase  propanal  NAD
   H2O + Nicotinamide adenine dinucleotide + Propanal → 2 H+ + Nicotinamide adenine dinucleotide - reduced + Propionate (n-C3:0)  (cytosol)
   Genes: WP_036098290.1

2. Aldehyde dehydrogenase  aminoacetaldehyde  NAD
   H2O + Nicotinamide adenine dinucleotide + Aminoacetaldehyde → Glycine + H+ + Nicotinamide adenine dinucleotide - reduced  (cytosol)
   Genes: WP_036098290.1

3. Aldehyde dehydrogenase  hexanal  NAD, EC 1.2.1.3, 1.2.1.36, 1.2.1.48
   H2O + Nicotinamide adenine dinucleotide + Hexanal → 2 H+ + Hexanoate (n-C6:0) + Nicotinamide adenine dinucleotide - reduced  (cytosol)
   Genes: WP_036098290.1

4. Arabinose reductase, EC 1.1.1.2, 1.1.1.21
   L-Arabinose + H+ + Nicotinamide adenine dinucleotide phosphate - reduced ⇌ Nicotinamide adenine dinucleotide phosphate + L Arabinitol  (cytosol)
   Genes: WP_036098462.1

5. Beta glucosidase  cellobiose, EC 3.2.1.21, 3.2.1.74
   H2O + Cellobiose → 2 D-Glucose  (extracellular space)
   Genes: WP_036097558.1

6. Beta glucosidase  methyl alpha D glucoside, EC 3.2.1.21
   H2O + Alpha Methyl D glucoside → D-Glucose + Methanol  (extracellular space)
   Genes: WP_036097558.1

7. Beta glucosidase, EC 3.2.1.21
   H2O + Beta Methylglucoside → D-Glucose + Methanol  (extracellular space)
   Genes: WP_036097558.1

8. Glyoxalate carboligase, EC 4.1.1.47
   2 Glyoxylate + H+ → CO2 + 2 Hydroxy 3 oxopropanoate  (cytosol)

9. 2 hydroxy 3 oxopropionate reductase  NAD, EC 1.1.1, 1.1.1.60
   (R)-Glycerate + Nicotinamide adenine dinucleotide ⇌ H+ + Nicotinamide adenine dinucleotide - reduced + 2 Hydroxy 3 oxopropanoate  (cytosol)
   Genes: WP_036097171.1

10. Gluconokinase, EC 2.7.1.12
   ATP + D Gluconate → 6-Phospho-D-gluconate + ADP + H+  (cytosol)
   Genes: WP_077913200.1

11. B phosphoglucomutase, EC 5.4.2.6
   Beta D glucose 6 phosphate ⇌ Beta D Glucose 1 phosphate  (cytosol)
   Genes: WP_036095569.1

12. Salicin 6 phosphate glucohydrolase, EC 3.2.1.86
   H2O + Salicin 6-phosphate → D-Glucose 6-phosphate + 2 Hydroxymethyl phenol  (cytosol)
   Genes: WP_036097366.1 or WP_036097461.1